Organism: Nocardioides scoriae. Proteins placed by automatic annotation (unreviewed entries).

Member: glucosamine-1-phosphate N-acetyltransferase (EC 2.3.1.157); UDP-N-acetylglucosamine diphosphorylase (EC 2.7.7.23). Genes: glmU (SAMN04488570_1815, A0A1H1RYU9)
  alpha-D-glucosamine 1-phosphate + acetyl-CoA = N-acetyl-alpha-D-glucosamine 1-phosphate + CoA + H(+) [RHEA:13725]
  N-acetyl-alpha-D-glucosamine 1-phosphate + UTP + H(+) = UDP-N-acetyl-alpha-D-glucosamine + diphosphate [RHEA:13509]

Pathway: LPS lipid A biosynthesis (bacterial outer membrane biogenesis) in Nocardioides scoriae.
